Various types of N-glycan biosynthesis - Schistosoma mansoni
KEGG pathway smm00513
Organism: Schistosoma mansoni (Eukaryotes > Animals > other Protostomes > Flatworms)
Projected from a reference pathway through KEGG orthologs, so not all of it need apply to this organism.
Class: Metabolism > Glycan biosynthesis and metabolism

Reactions
- (Glc)3 (GlcNAc)2 (Man)9 (PP-Dol)1 + Protein asparagine => Dolichyl diphosphate + (Glc)3 (GlcNAc)2 (Man)9 (Asn)1. Protein asparagine + G00008 <=> Dolichyl diphosphate + G00009 (R05976, EC 2.4.99.18). Catalysed by dolichyl-diphosphooligosaccharide---protein glycosyltransferase: Smp_158600, Smp_197220; dolichyl-diphosphooligosaccharide---protein glycosyltransferase subunit 1 (ribophorin I): Smp_105680.1; dolichyl-diphosphooligosaccharide---protein glycosyltransferase subunit 2 (ribophorin II): Smp_210370; dolichyl-diphosphooligosaccharide---protein glycosyltransferase subunit DAD1/OST2: Smp_020770; dolichyl-diphosphooligosaccharide---protein glycosyltransferase subunit DDOST/WBP1: Smp_035470; dolichyl-diphosphooligosaccharide---protein glycosyltransferase subunit MAGT1/TUSC3: Smp_055200; oligosaccharyltransferase complex subunit OSTC: Smp_181100.
- (GlcNAc)2 (Man)8 (Asn)1 => (GlcNAc)2 (Man)5 (Asn)1. G10694 + 3 H2O <=> G00012 + 3 D-Mannose (R12479, EC 3.2.1.113). Catalysed by mannosyl-oligosaccharide alpha-1,2-mannosidase: Smp_018150.
- (GlcNAc)2 (Man)5 (Asn)1 => (GlcNAc)3 (Man)5 (Asn)1. UDP-N-acetyl-D-glucosamine + G00012 <=> UDP + G00013 (R05983, EC 2.4.1.101). Catalysed by alpha-1,3-mannosyl-glycoprotein beta-1,2-N-acetylglucosaminyltransferase: Smp_026930.
- (GlcNAc)3 (Man)5 (Asn)1 => (GlcNAc)3 (Man)3 (Asn)1. G00013 + 2 H2O <=> G00014 + 2 alpha-D-Mannose (R05984, EC 3.2.1.114). Catalysed by alpha-mannosidase II: Smp_143430.
- (GlcNAc)3 (Man)3 (Asn)1 => (GlcNAc)4 (Man)3 (Asn)1. UDP-N-acetyl-D-glucosamine + G00014 <=> UDP + G00015 (R05985, EC 2.4.1.143). Catalysed by alpha-1,6-mannosyl-glycoprotein beta-1,2-N-acetylglucosaminyltransferase: Smp_089240.
- (GlcNAc)4 (Man)3 (Asn)1 => Core fucose. GDP-L-fucose + G00015 <=> GDP + Core fucose (R05988, EC 2.4.1.68). Catalysed by glycoprotein 6-alpha-L-fucosyltransferase: Smp_175120.1, Smp_030650, Smp_138750, Smp_138730.
- Core fucose => (Gal)2 (GlcNAc)4 (LFuc)1 (Man)3 (Asn)1. 2 UDP-D-galactose + Core fucose <=> 2 UDP + G00017 (R05989, EC 2.4.1.38). Catalysed by beta-1,4-galactosyltransferase 3: Smp_146430.
- (GlcNAc)4 (Man)3 (Xyl)1 (Asn)1 => (GlcNAc)4 (LFuc)1 (Man)3 (Xyl)1 (Asn)1. GDP-L-fucose + G00179 <=> GDP + G13056 (R09318, EC 2.4.1.214). Catalysed by glycoprotein 3-alpha-L-fucosyltransferase: Smp_154410, Smp_054300, Smp_129750, Smp_211180.
- (GlcNAc)3 (Man)3 (Asn)1 => (GlcNAc)3 (LFuc)1 (Man)3 (Asn)1. GDP-L-fucose + G00014 <=> GDP + G10770 (R09319, EC 2.4.1.68). Catalysed by glycoprotein 6-alpha-L-fucosyltransferase: Smp_175120.1, Smp_030650, Smp_138750, Smp_138730.
- (GlcNAc)3 (LFuc)1 (Man)3 (Asn)1 => (GlcNAc)3 (LFuc)2 (Man)3. GDP-L-fucose + G10770 <=> GDP + G05477 (R11318, EC 2.4.1.214). Catalysed by glycoprotein 3-alpha-L-fucosyltransferase: Smp_154410, Smp_054300, Smp_129750, Smp_211180.
- UDP-N-acetyl-D-glucosamine + N-Acetyl-D-glucosaminyldiphosphodolichol <=> UDP + N,N'-Chitobiosyldiphosphodolichol (R05970, EC 2.4.1.141). Catalysed by beta-1,4-N-acetylglucosaminyltransferase: Smp_082710.1; beta-1,4-N-acetylglucosaminyltransferase: Smp_045430.1.
- GDP-D-mannose + N,N'-Chitobiosyldiphosphodolichol <=> GDP + G00003 (R05972, EC 2.4.1.142). Catalysed by beta-1,4-mannosyltransferase: Smp_005010.
- GDP-D-mannose + G00003 <=> GDP + G00004 (R05973, EC 2.4.1.132). Catalysed by alpha-1,3/alpha-1,6-mannosyltransferase: Smp_177080.
- G00005 + GDP-D-mannose <=> G10526 + GDP (R06127, EC 2.4.1.131). Catalysed by alpha-1,2-mannosyltransferase: Smp_052330.
- G10526 + GDP-D-mannose <=> G00006 + GDP (R06128, EC 2.4.1.131). Catalysed by alpha-1,2-mannosyltransferase: Smp_052330.
- GDP-D-mannose + G00004 <=> GDP + G00005 (R06238, EC 2.4.1.257). Catalysed by alpha-1,3/alpha-1,6-mannosyltransferase: Smp_177080.
- Dolichyl phosphate D-mannose + G00006 <=> Dolichyl phosphate + G10595 (R06258, EC 2.4.1.258). Catalysed by alpha-1,3-mannosyltransferase: Smp_150200.
- Dolichyl phosphate D-mannose + G10596 <=> Dolichyl phosphate + G10597 (R06260, EC 2.4.1.260). Catalysed by alpha-1,6-mannosyltransferase: Smp_161590.
- Dolichyl phosphate D-mannose + G10597 <=> Dolichyl phosphate + G00007 (R06261, EC 2.4.1.261). Catalysed by alpha-1,2-mannosyltransferase: Smp_103930.1.

Interactions and regulation (reference wiring, genes placed by orthology)
- Key: -> activation, -| inhibition, => induced expression, =| repressed expression, --- binding, -+- dissociation, ..> indirect effect, -/- lost interaction, ... state change.
- Smp_018150 [MAN1A_C] is linked to Smp_026930 [MGAT1] (relation type not given)
- Smp_026930 [MGAT1] is linked to Smp_143430 [MAN2] (relation type not given)
- Smp_143430 [MAN2] is linked to Smp_089240 [MGAT2] (relation type not given)
- Smp_154410 [glycoprotein 3-alpha-L-fucosyltransferase] group (Smp_154410 [glycoprotein 3-alpha-L-fucosyltransferase], Smp_054300 [glycoprotein 3-alpha-L-fucosyltransferase], Smp_129750 [glycoprotein 3-alpha-L-fucosyltransferase], Smp_211180 [glycoprotein 3-alpha-L-fucosyltransferase]) is linked to Smp_053900 [HEXA_B]/Smp_134300 [HEXA_B] (relation type not given)

Other genes on the map
- Smp_053900: putative beta-hexosaminidase B [K12373; EC 3.2.1.52]
- Smp_134300: putative beta-hexosaminidase B [K12373; EC 3.2.1.52]

Modules complete in this genome
- N-glycosylation by oligosaccharyltransferase (M00072)
